Betaine biosynthesis via choline pathway in Gluconacetobacter johannae

Class: Amine and polyamine biosynthesis. Proteins placed by automatic annotation (unreviewed entries).

Sub-pathway: betaine aldehyde from choline (cytochrome c reductase route)
Step 1 of 1: choline dehydrogenase (EC 1.1.99.1). Genes: betA (HLH21_10205, A0A7W4J7S5)
  choline + A = betaine aldehyde + AH2 [RHEA:17433]

Sub-pathway: betaine from betaine aldehyde
Step 1 of 1: betaine-aldehyde dehydrogenase (EC 1.2.1.8). Genes: betB (HLH21_10210, A0A7W4J825)
  betaine aldehyde + NAD(+) + H2O = glycine betaine + NADH + 2 H(+) [RHEA:15305]
  betaine aldehyde + NADP(+) + H2O = glycine betaine + NADPH + 2 H(+) [RHEA:30067]
